# KEGG_APOPTOTIC_CHROMATIN_CONDENSATION_INDUCER_IN_THE_NUCLEUS

Organism: Populus trichocarpa
Source: PlantGSEA

apoptotic chromatin condensation inducer in the nucleus

Genes (1):
Potri.007G086900
